Fatty acid biosynthesis in Actinopolyspora mortivallis

Class: Lipid metabolism. Proteins placed by automatic annotation (unreviewed entries).

Member: beta-ketoacyl-[acyl-carrier-protein] synthase III (EC 2.3.1.180). Genes: fabH (CEP50_06725, A0A2T0GYA9)
  malonyl-[ACP] + acetyl-CoA + H(+) = 3-oxobutanoyl-[ACP] + CO2 + CoA [RHEA:12080]
Member: beta-ketoacyl-[acyl-carrier-protein] synthase I (EC 2.3.1.41); beta-ketoacyl-[acyl-carrier-protein] synthase II (EC 2.3.1.179). Genes: CEP50_06735 (A0A2T0GYC5)
  a fatty acyl-[ACP] + malonyl-[ACP] + H(+) = a 3-oxoacyl-[ACP] + holo-[ACP] + CO2 [RHEA:22836]
  (9Z)-hexadecenoyl-[ACP] + malonyl-[ACP] + H(+) = 3-oxo-(11Z)-octadecenoyl-[ACP] + holo-[ACP] + CO2 [RHEA:55040]
Other members. Genes: CEP50_09900 (A0A2T0GWV0), acpP (CEP50_06730, A0A2T0GYH1), CEP50_05075 (A0A2T0GYY7)
